N(7)-methylguanine-tRNA biosynthesis in Salibacterium salarium

Class: tRNA modification. Proteins placed by automatic annotation (unreviewed entries).

Member: tRNA (guanine(46)-N(7))-methyltransferase (EC 2.1.1.33). Genes: trmB (D7Z54_12800, A0A428N3L3), trmB (D7Z54_06635, A0A428N770)
  guanosine(46) in tRNA + S-adenosyl-L-methionine = N(7)-methylguanosine(46) in tRNA + S-adenosyl-L-homocysteine [RHEA:42708]
